One subsystem of EMBL GEMs Cyclobacterium halophilum IBRC M 10761, a genome-scale metabolic model of Cyclobacterium halophilum IBRC M 10761: 3 reactions and 4 genes.
The model file names no subsystems; reactions are grouped by the subsystem or pathway that their identifiers have in BiGG, VMH, KEGG or MetaCyc, so a group may be only a fragment of its pathway.

1. Choline dehydrogenase, EC 1.1.1.1
   Choline + NAD+ => Betaine aldehyde + H+ + NADH  (cytosol)
   Genes: WP_092168937.1

2. D amino acid oxidase, EC 1.4.3.3
   D-Alanine + H2O + O2 => Hydrogen peroxide + Ammonium + Pyruvate  (cytosol)
   Genes: WP_092169765.1 or WP_092176718.1

3. G glutamyltransferase, EC 2.3.2.2
   L-Alanine + Reduced glutathione => Cys-Gly + 5 L Glutamyl L alanine  (cytosol)
   Genes: WP_092170197.1

Subsystem: Other Amino Acid Metabolism